Ether lipid metabolism in Cyanidioschyzon merolae strain 10D
Subsystem of Path2Models BMID000000141432, a genome-scale metabolic model of Cyanidioschyzon merolae strain 10D. It holds 7 reactions and 5 genes.
The model assigns no subsystems; reactions are grouped by the KEGG pathway of their KEGG reaction, so a group may be only a fragment of its pathway. Arrows are two-way because the pipeline did not curate directions.

reaction | equation | compartment | EC | gene rule | PMID
1-Alkyl-2-acetyl-sn-glycero-3-phosphocholine acetohydrolase | H(+) + 1-alkyl-sn-glycero-3-phosphocholine + acetate <-> 1-alkyl-2-acetyl-sn-glycero-3-phosphocholine + H2O | intracellular | 3.1.1.47 | CYME_CMQ394C or CYME_CMI139C or CYME_CMS008C | -
Acetyl-CoA:1-alkyl-sn-glycero-3-phosphocholine 2-O-acetyltransferase | 1-alkyl-sn-glycero-3-phosphocholine + acetyl-CoA(4-) <-> CoA + 1-alkyl-2-acetyl-sn-glycero-3-phosphocholine | intracellular | 2.3.1.67 | CYME_CMI139C or CYME_CMS008C or CYME_CMQ394C | -
Plasmanylcholine 2-acylhydrolase | 1-alkyl-sn-glycero-3-phosphocholine + fatty acid anion <-> 2-acyl-1-alkyl-sn-glycero-3-phosphocholine + H2O | intracellular | 3.1.1.4 | CYME_CMJ049C or CYME_CMS008C | -
Acyl-CoA:1-alkyl-sn-glycero-3-phosphocholine O-acyltransferase | 1-alkyl-sn-glycero-3-phosphocholine + acyl-CoA <-> CoA + 2-acyl-1-alkyl-sn-glycero-3-phosphocholine | intracellular | 2.3.1.23, 2.3.1.63 | CYME_CMS008C or CYME_CMJ049C | -
1-Alkyl-2-acyl-sn-glycero-3-phosphate phosphohydrolase | H2O + 2-Acyl-1-alkyl-sn-glycero-3-phosphate <-> 2 H(+) + phosphate + 1-alkyl-2-acyl-sn-glycerol | intracellular | 3.1.3.4 | CYME_CMN061C | -
Plasmenylethanolamine 2-acylhydrolase | 1-(alk-1-enyl)-sn-glycero-3-phosphoethanolamine + fatty acid anion <-> 1-(alk-1-enyl)-2-acyl-sn-glycero-3-phosphoethanolamine + H2O | intracellular | 3.1.1.4 | CYME_CMJ049C | -
Acyl-CoA:1-alkenylglycerophosphoethanolamine O-acyltransferase | CoA + 1-(alk-1-enyl)-2-acyl-sn-glycero-3-phosphoethanolamine <-> acyl-CoA + 1-(alk-1-enyl)-sn-glycero-3-phosphoethanolamine | intracellular | 2.3.1.121 | CYME_CMJ049C | -

Genes: CYME_CMQ394C, CYME_CMI139C, CYME_CMS008C, CYME_CMJ049C, CYME_CMN061C